KBase model GCF_000969965.1: Histidine metabolism
Organism: Methanosarcina sp. WWM596
11 reactions and 10 genes.
The model file names no subsystems; reactions are grouped by the subsystem or pathway that their identifiers have in BiGG, VMH, KEGG or MetaCyc, so a group may be only a fragment of its pathway.

reaction | equation | compartment | EC | gene rule | PMID
5-Amino-2-oxopentanoate:2-oxoglutarate aminotransferase | 2-Oxoglutarate + L-histidinol-phosphate <-> L-Glutamate + imidazole acetol-phosphate | cytosol | 2.6.1.9 | hisC [MSWHS_RS17710] | -
1-(5-phospho-D-ribosyl)-ATP:diphosphate phospho-alpha-D-ribosyl-transferase | ATP + PRPP -> PPi + H+ + Phosphoribosyl-ATP | cytosol | 2.4.2.17 | hisG [MSWHS_RS00820] | -
Phosphoribosyl-ATP pyrophosphohydrolase | H2O + Phosphoribosyl-ATP -> PPi + 2 H+ + Phosphoribosyl-AMP | cytosol | 3.6.1.31 | hisI [MSWHS_RS13500] and hisE [MSWHS_RS15730] | -
1-(5-phospho-D-ribosyl)-AMP 1,6-hydrolase | H2O + Phosphoribosyl-AMP <-> phosphoribosylformiminoaicar-phosphate | cytosol | 3.5.4.19 | hisI [MSWHS_RS13500] and hisE [MSWHS_RS15730] | -
N-(5'-Phospho-D-ribosylformimino)-5-amino-1- (5''-phospho-D-ribosyl)-4-imidazolecarboxamide ketol-isomerase | H+ + phosphoribosylformiminoaicar-phosphate <-> phosphoribulosylformimino-AICAR-phosphate | cytosol | 5.3.1.16 | hisA [MSWHS_RS00825] | -
Imidazole-glycerol-3-phosphate synthase | L-Glutamine + phosphoribulosylformimino-AICAR-phosphate -> L-Glutamate + 2 H+ + D-erythro-imidazol-glycerol-phosphate + AICAR | cytosol | 2.4.2.-, 4.1.3.-, 4.3.2.10 | hisF [MSWHS_RS12720] and hisH [MSWHS_RS13525] | -
D-erythro-1-(Imidazol-4-yl)glycerol 3-phosphate hydro-lyase | D-erythro-imidazol-glycerol-phosphate -> H2O + imidazole acetol-phosphate | cytosol | 4.2.1.19 | hisB [MSWHS_RS00830] | -
Imidazole acetaldehyde:NAD+ oxidoreductase | H2O + NAD + Imidazole acetaldehyde -> NADH + 2 H+ + 4-Imidazoleacetate | cytosol | 1.2.1.3 | MSWHS_RS09850 | -
L-Histidinol-phosphate phosphohydrolase | H2O + L-histidinol-phosphate -> Phosphate + L-Histidinol | cytosol | 3.1.3.15 | - | -
L-Histidinol:NAD+ oxidoreductase | NAD + L-Histidinol <-> NADH + H+ + L-Histidinal | cytosol | 1.1.1.23 | hisD [MSWHS_RS03410] | -
L-Histidinal:NAD+ oxidoreductase | H2O + NAD + L-Histidinal -> NADH + 2 H+ + L-Histidine | cytosol | 1.1.1.23 | hisD [MSWHS_RS03410] | -

Genes: hisC, hisG, hisD, hisI, hisE, hisA, hisF, hisH, MSWHS_RS09850, hisB